Cushing syndrome - Delphinus delphis (saddleback dolphin)
KEGG pathway ddp04934
Organism: Delphinus delphis (saddleback dolphin) (Eukaryotes > Animals > Mammals > Artiodactyla)
Derived from the reference map by orthology, which does not show that the pathway is active here.
Class: Human Diseases > Endocrine and metabolic disease

## Interactions and regulation (reference wiring, genes placed by orthology)
  Key: -> activation, -| inhibition, => induced expression, =| repressed expression, --- binding, -+- dissociation, ..> indirect effect, -/- lost interaction, ... state change.
  CRH -> CRHR1/CRHR2
  CRHR1/CRHR2 -> GNAS/132438430 [GNAS]
  GNAS/132438430 [GNAS] -> ADCY1 group (ADCY1, ADCY2, ADCY3, ADCY4, ADCY5, ADCY6, ADCY7, ADCY8, ADCY9)
  ADCY1 group -> 3',5'-Cyclic AMP
  3',5'-Cyclic AMP -> PRKACA/PRKACB
  PRKACA/PRKACB -> CACNA1C group (CACNA1C, CACNA1D, CACNA1F, CACNA1S)
  PRKACA/PRKACB -> RAP1A/RAP1B; CREB1 group (CREB1, ATF2, ATF4, CREB3L3, CREB3, CREB3L1, CREB3L2, CREB3L4, CREB5, ATF6B) (phosphorylation)
  RAP1A/RAP1B -> BRAF
  BRAF -> MAP2K1/MAP2K2 (phosphorylation)
  MAP2K1/MAP2K2 -> MAPK1/MAPK3 (phosphorylation)
  MAPK1/MAPK3 -> NR4A1 (phosphorylation)
  NR4A1 => POMC
  CREB1 group => POMC
  the complex of MEN1 + ASH2L group (ASH2L, RBBP5, WDR5B, WDR5, KMT2A, KMT2D) => CDKN2C; 132427410 [CDKN2B]; 132426682 [CDKN2A]; CDKN1B
  132426682 [CDKN2A] -| the complex of CCND1 + CDK4/CDK6
  the complex of CCND1 + CDK4/CDK6 phosphorylates RB1
  RB1 -/- E2F1/E2F2/E2F3
  132427410 [CDKN2B] -| the complex of CCND1 + CDK4/CDK6
  CDKN2C -| the complex of CCND1 + CDK4/CDK6
  CDKN1B -| the complex of CDK2 + CCNE2/CCNE1
  the complex of CDK2 + CCNE2/CCNE1 phosphorylates RB1
  RASD1 -/- GNAI1/GNAI2/GNAI3
  GNAI1/GNAI2/GNAI3 -| ADCY1 group
  Calcium cation -> CAMK2A group (CAMK2A, CAMK2D, CAMK2B, CAMK2G)
  CAMK2A group -> RAP1A/RAP1B
  2,3,7,8-Tetrachlorodibenzodioxin --- the complex of AHR + AIPL1/AIP
  the complex of AHR + ARNT => CDKN1B
  CDKN1A -| the complex of CDK2 + CCNE2/CCNE1
  USP8 -> EGFR
  EGFR -> MAPK1/MAPK3 (indirect effect)
  POMC -> the complex of MRAP + MC2R
  AGT -> AGTR1
  AGTR1 -> GNAQ/GNA11
  GNAQ/GNA11 -> PLCB2 group (PLCB2, PLCB3, PLCB1, PLCB4)
  PLCB2 group -> D-myo-Inositol 1,4,5-trisphosphate
  D-myo-Inositol 1,4,5-trisphosphate -> ITPR1/ITPR2
  MC2R -> GNAS/132438430 [GNAS]
  PRKACA/PRKACB -| KCNK2
  PRKACA/PRKACB -> NR5A1; NR4A1; SP1; PBX1; CREB1 group
  NR5A1 => 132440410 [CYP11B1]; CYP17A1; STAR; NCEH1
  CREB1 group => STAR; 132440410 [CYP11B1]; CYP17A1; NCEH1
  PBX1 => 132440410 [CYP11B1]; CYP17A1; STAR; NCEH1
  SP1 => 132440410 [CYP11B1]; CYP17A1; STAR; NCEH1
  NR4A1 => 132440410 [CYP11B1]; CYP17A1; STAR; NCEH1
  Calcium cation -| KCNK2
  WNT2 group (WNT2, WNT2B, WNT4, WNT5A, WNT5B, WNT6, WNT7A, WNT7B, WNT9B, WNT9A, WNT10A, WNT10B, WNT11, WNT16, WNT1) -> FZD7 group (FZD7, FZD1, FZD2, FZD3, FZD4, FZD8, FZD5, FZD6, FZD10, FZD9)
  FZD7 group -> DVL2/DVL3/DVL1
  DVL2/DVL3/DVL1 -| GSK3B
  GSK3B -| the complex of APC2/APC + AXIN1/AXIN2 + CTNNB1 (phosphorylation)
  the complex of APC2/APC + AXIN1/AXIN2 + CTNNB1 -> TCF7/TCF7L2/LEF1

## Genes
  132422304: 3 beta-hydroxysteroid dehydrogenase/Delta 5-->4-isomerase [K00070; EC 1.1.1.145, 5.3.3.1]
  WNT2 (132430712): wingless-type MMTV integration site family, member 2 [K00182]
  WNT2B (132435237): wingless-type MMTV integration site family, member 2 [K00182]
  WNT4 (132414199): wingless-type MMTV integration site family, member 4 [K00408]
  WNT5A (132432392): wingless-type MMTV integration site family, member 5 [K00444]
  WNT5B (132434370): wingless-type MMTV integration site family, member 5 [K00444]
  WNT6 (132428005): wingless-type MMTV integration site family, member 6 [K00445]
  132440410: cytochrome P450 11B1, mitochondrial isoform X1 [K00497; EC 1.14.15.4]
  CYP11A1 (132419800): (RefSeq) cholesterol side-chain cleavage enzyme, mitochondrial [K00498; EC 1.14.15.6]
  CYP17A1 (132439311): (RefSeq) steroid 17-alpha-hydroxylase/17,20 lyase [K00512; EC 1.14.14.19, 1.14.14.32]
  CYP21A2 (132432600): (RefSeq) steroid 21-hydroxylase isoform X1 [K00513; EC 1.14.14.16]
  WNT7A (132431750): wingless-type MMTV integration site family, member 7 [K00572]
  WNT7B (132433376): wingless-type MMTV integration site family, member 7 [K00572]
  WNT9B (132414948): wingless-type MMTV integration site family, member 9 [K01064]
  WNT9A (132421905): wingless-type MMTV integration site family, member 9 [K01064]
  WNT10A (132428004): wingless-type MMTV integration site family, member 10 [K01357]
  WNT10B (132434516): wingless-type MMTV integration site family, member 10 [K01357]
  WNT11 (132429058): wingless-type MMTV integration site family, member 11 [K01384]
  WNT16 (132430720): wingless-type MMTV integration site family, member 16 [K01558]
  FH (132414329): (RefSeq) fumarate hydratase, mitochondrial [K01679; EC 4.2.1.2]
  APC2 (132422560): (RefSeq) adenomatous polyposis coli protein 2 isoform X1 [K02085]
  APC (132423367): (RefSeq) adenomatous polyposis coli protein isoform X1 [K02085]
  CDK4 (132433825): (RefSeq) cyclin-dependent kinase 4 isoform X1 [K02089; EC 2.7.11.22]
  CDK6 (132431042): (RefSeq) cyclin-dependent kinase 6 [K02091; EC 2.7.11.22]
  CTNNB1 (132432205): catenin beta 1 [K02105]
  AXIN1 (132437851): axin 1 [K02157]
  CDK2 (132433758): (RefSeq) cyclin-dependent kinase 2 isoform X1 [K02206; EC 2.7.11.22]
  FZD2 (132415337): frizzled 2 [K02235]
  FZD3 (132427581): frizzled 3 [K02329]
  DVL2 (132414420): segment polarity protein dishevelled [K02353]
  DVL3 (132424883): segment polarity protein dishevelled [K02353]
  DVL1 (132426075): segment polarity protein dishevelled [K02353]
  FZD4 (132429617): frizzled 4 [K02354]
  FZD8 (132421088): frizzled 5/8 [K02375]
  FZD5 (132428405): frizzled 5/8 [K02375]
  FZD6 (132413199): frizzled 6 [K02376]
  FZD7 (132428434): frizzled 1/7 [K02432]
  FZD1 (132431052): frizzled 1/7 [K02432]
  TCF7 (132423285): transcription factor 7 [K02620]
  FZD10 (132436440): frizzled 9/10 [K02842]
  FZD9 (132438855): frizzled 9/10 [K02842]
  GSK3B (132424716): (RefSeq) glycogen synthase kinase-3 beta isoform X1 [K03083; EC 2.7.11.26]
  WNT1 (132434517): wingless-type MMTV integration site family, member 1 [K03209]
  AGTR1 (132425054): angiotensin II receptor type 1 [K04166]
  MC2R (132436565): melanocortin 2 receptor [K04200]
  PRKACA (132422814): (RefSeq) cAMP-dependent protein kinase catalytic subunit alpha [K04345; EC 2.7.11.11]
  PRKACB (132433502): (RefSeq) cAMP-dependent protein kinase catalytic subunit beta isoform X1 [K04345; EC 2.7.11.11]
  RAP1A (132435187): Ras-related protein Rap-1A [K04353]
  EGFR (132430855): (RefSeq) epidermal growth factor receptor isoform X1 [K04361; EC 2.7.10.1]
  BRAF (132431249): (RefSeq) serine/threonine-protein kinase B-raf isoform X1 [K04365; EC 2.7.11.1]
  MAP2K1 (132420885): (RefSeq) dual specificity mitogen-activated protein kinase kinase 1 [K04368; EC 2.7.12.2]
  MAP2K2 (132422634): (RefSeq) dual specificity mitogen-activated protein kinase kinase 2 [K04369; EC 2.7.12.2]
  MAPK1 (132436061): (RefSeq) mitogen-activated protein kinase 1 isoform X1 [K04371; EC 2.7.11.24]
  MAPK3 (132438124): (RefSeq) mitogen-activated protein kinase 3 [K04371; EC 2.7.11.24]
  ATF4 (132434094): cyclic AMP-dependent transcription factor ATF-4 [K04374]
  AXIN2 (132414108): (RefSeq) axin-2 [K04385]
  ATF2 (132428542): cyclic AMP-dependent transcription factor ATF-2 [K04450]
  NR4A1 (132433695): nuclear receptor subfamily 4 group A member 1 [K04465]
  TCF7L2 (132439596): transcription factor 7-like 2 [K04491]
  LEF1 (132425554): lymphoid enhancer-binding factor 1 [K04492]
  CCND1 (132430150): G1/S-specific cyclin-D1 [K04503]
  CAMK2A (132423150): (RefSeq) calcium/calmodulin-dependent protein kinase type II subunit alpha [K04515; EC 2.7.11.17]
  CAMK2D (132426126): (RefSeq) calcium/calmodulin-dependent protein kinase type II subunit delta isoform X1 [K04515; EC 2.7.11.17]
  CAMK2B (132430883): (RefSeq) calcium/calmodulin-dependent protein kinase type II subunit beta isoform X1 [K04515; EC 2.7.11.17]
  CAMK2G (132439917): (RefSeq) calcium/calmodulin-dependent protein kinase type II subunit gamma isoform X1 [K04515; EC 2.7.11.17]
  CRHR1 (132414898): corticotropin releasing hormone receptor 1 [K04578]
  CRHR2 (132430683): corticotropin releasing hormone receptor 2 [K04579]
  GNAI1 (132430954): guanine nucleotide-binding protein G(i) subunit alpha [K04630]
  GNAI2 (132432317): guanine nucleotide-binding protein G(i) subunit alpha [K04630]
  GNAI3 (132434964): guanine nucleotide-binding protein G(i) subunit alpha [K04630]
  132438430: guanine nucleotide-binding protein G(s) subunit alpha [K04632]
  GNAS (132438972): guanine nucleotide-binding protein G(s) subunit alpha [K04632]
  GNAQ (132427279): guanine nucleotide-binding protein G(q) subunit alpha [K04634]
  GNA11 (132422614): guanine nucleotide-binding protein subunit alpha-11 [K04635]
  SP1 (132433724): transcription factor Sp1 [K04684]
  132427410: cyclin-dependent kinase inhibitor 2B [K04685]
  CACNA1C (132433397): voltage-dependent calcium channel L type alpha-1C [K04850]
  CACNA1D (132432384): voltage-dependent calcium channel L type alpha-1D [K04851]
  CACNA1F (132418063): voltage-dependent calcium channel L type alpha-1F [K04853]
  CACNA1G (132414335): voltage-dependent calcium channel T type alpha-1G [K04854]
  CACNA1H (132437880): voltage-dependent calcium channel T type alpha-1H [K04855]
  CACNA1I (132433347): voltage-dependent calcium channel T type alpha-1I [K04856]
  CACNA1S (132425031): voltage-dependent calcium channel L type alpha-1S [K04857]
  KCNA4 (132429157): potassium voltage-gated channel Shaker-related subfamily A member 4 [K04877]
  KCNK2 (132413078): potassium channel subfamily K member 2 [K04913]
  KCNK3 (132435062): potassium channel subfamily K member 3 [K04914]
  ITPR1 (132432469): inositol 1,4,5-triphosphate receptor type 1 [K04958]
  ITPR2 (132433561): inositol 1,4,5-triphosphate receptor type 2 [K04959]
  POMC (132435497): proopiomelanocortin [K05228]
  CRH (132440188): corticotropin-releasing hormone [K05256]
  PLCB2 (132420504): (RefSeq) 1-phosphatidylinositol 4,5-bisphosphate phosphodiesterase beta-2 isoform X2 [K05858; EC 3.1.4.11]
  PLCB3 (132430028): (RefSeq) 1-phosphatidylinositol 4,5-bisphosphate phosphodiesterase beta-3 isoform X1 [K05858; EC 3.1.4.11]
  PLCB1 (132437790): (RefSeq) 1-phosphatidylinositol 4,5-bisphosphate phosphodiesterase beta-1 isoform X1 [K05858; EC 3.1.4.11]
  PLCB4 (132437791): (RefSeq) 1-phosphatidylinositol 4,5-bisphosphate phosphodiesterase beta-4 [K05858; EC 3.1.4.11]
  CREB1 (132428407): cyclic AMP-responsive element-binding protein 1 [K05870]
  RB1 (132413943): retinoblastoma-associated protein [K06618]
  E2F3 (132431801): transcription factor E2F3 [K06620]
  132426682: cyclin-dependent kinase inhibitor 2A [K06621]
  CDKN2C (132420521): cyclin-dependent kinase inhibitor 2C [K06622]
  CDKN1B (132433506): cyclin-dependent kinase inhibitor 1B [K06624]
  CDKN1A (132432044): cyclin-dependent kinase inhibitor 1A [K06625]
  CCNE2 (132413144): (RefSeq) G1\/S-specific cyclin-E2 [K06626]
  CCNE1 (132417084): (RefSeq) G1\/S-specific cyclin-E1 [K06626]
  RAP1B (132433872): Ras-related protein Rap-1B [K07836]
  RASD1 (132415125): RAS, dexamethasone-induced Ras-related protein 1 [K07843]
  ADCY1 (132430871): (RefSeq) adenylate cyclase type 1 [K08041; EC 4.6.1.1]
  ADCY2 (132423685): (RefSeq) adenylate cyclase type 2 [K08042; EC 4.6.1.1]
  ADCY3 (132435075): (RefSeq) adenylate cyclase type 3 [K08043; EC 4.6.1.1]
  ADCY4 (132420380): (RefSeq) adenylate cyclase type 4 [K08044; EC 4.6.1.1]
  ADCY5 (132424748): (RefSeq) adenylate cyclase type 5 [K08045; EC 4.6.1.1]
  ADCY6 (132433638): (RefSeq) adenylate cyclase type 6 [K08046; EC 4.6.1.1]
  ADCY7 (132417260): (RefSeq) adenylate cyclase type 7 [K08047; EC 4.6.1.1]
  ADCY8 (132440384): (RefSeq) adenylate cyclase type 8 [K08048; EC 4.6.1.1]
  ADCY9 (132437968): (RefSeq) adenylate cyclase type 9 [K08049; EC 4.6.1.1]
  NR5A1 (132426516): steroidogenic factor 1 [K08560]
  CREB5 (132431099): cyclic AMP-responsive element-binding protein 5 [K09047]
  CREB3L3 (132422637): cyclic AMP-responsive element-binding protein 3 [K09048]
  CREB3 (132427258): cyclic AMP-responsive element-binding protein 3 [K09048]
  CREB3L1 (132429190): cyclic AMP-responsive element-binding protein 3 [K09048]
  CREB3L2 (132431229): cyclic AMP-responsive element-binding protein 3 [K09048]
  CREB3L4 (132437113): cyclic AMP-responsive element-binding protein 3 [K09048]
  ATF6B (132432597): cyclic AMP-dependent transcription factor ATF-6 beta [K09049]
  AHR (132430999): aryl hydrocarbon receptor [K09093]
  ARNT (132436558): aryl hydrocarbon receptor nuclear translocator [K09097]
  KMT2A (132429488): (RefSeq) histone-lysine N-methyltransferase 2A isoform X1 [K09186; EC 2.1.1.354]
  KMT2D (132433647): (RefSeq) histone-lysine N-methyltransferase 2D isoform X2 [K09187; EC 2.1.1.354]
  PBX1 (132439001): pre-B-cell leukemia transcription factor 1 [K09355]
  E2F2 (132428293): transcription factor E2F2 [K09389]
  AGT (132440067): angiotensinogen [K09821]
  USP8 (132420626): (RefSeq) ubiquitin carboxyl-terminal hydrolase 8 [K11839; EC 3.4.19.12]
  LDLR (132422779): low-density lipoprotein receptor [K12473]
  PDE11A (132428530): (RefSeq) dual 3',5'-cyclic-AMP and -GMP phosphodiesterase 11A [K13298; EC 3.1.4.17, 3.1.4.35]
  SCARB1 (132435816): scavenger receptor class B, member 1 [K13885]
  NCEH1 (132424926): neutral cholesterol ester hydrolase 1 [K14349; EC 3.1.1.-]
  RBBP5 (132413835): (RefSeq) retinoblastoma-binding protein 5 [K14961]
  WDR5B (132424735): (RefSeq) WD repeat-containing protein 5B [K14963]
  WDR5 (132426958): (RefSeq) WD repeat-containing protein 5 [K14963]
  ASH2L (132417478): (RefSeq) set1\/Ash2 histone methyltransferase complex subunit ASH2 [K14964]
  MEN1 (132430045): (RefSeq) menin isoform X1 [K14970]
  132435862: calcium release-activated calcium channel protein 1 [K16056]
  STAR (132417721): steroidogenic acute regulatory protein, mitochondrial [K16931]
  E2F1 (132438531): transcription factor E2F1 [K17454]
  AIPL1 (132414257): AH receptor-interacting protein [K17767]
  AIP (132430128): AH receptor-interacting protein [K17767]
  PDE8A (132420700): (RefSeq) high affinity cAMP-specific and IBMX-insensitive 3',5'-cyclic phosphodiesterase 8A isoform X1 [K18437; EC 3.1.4.53]
  PDE8B (132423481): (RefSeq) high affinity cAMP-specific and IBMX-insensitive 3',5'-cyclic phosphodiesterase 8B isoform X1 [K18437; EC 3.1.4.53]
  MRAP (132423974): melanocortin-2 receptor accessory protein [K22398]
  ARMC5 (132438173): armadillo repeat-containing protein 5 [K22499]
